# Amino sugar and nucleotide sugar metabolism - Caulobacter segnis
KEGG pathway cse00520
Organism: Caulobacter segnis (Prokaryotes > Bacteria > Alphaproteobacteria > Caulobacter)
Projected from a reference pathway through KEGG orthologs, so not all of it need apply to this organism.
Class: Metabolism > Carbohydrate metabolism

[UDP-MurNAc biosynthesis, Fru-6P => UDP-MurNAc (module M00995, complete in this genome)]
1. D-Fructose 6-phosphate => D-Glucosamine 6-phosphate. L-Glutamine + D-Fructose 6-phosphate <=> L-Glutamate + D-Glucosamine 6-phosphate (R00768, EC 2.6.1.16). Catalysed by glutamine---fructose-6-phosphate transaminase (isomerizing): Cseg_0114, Cseg_3143.
2. D-Glucosamine 6-phosphate <=> alpha-D-Glucosamine 1-phosphate. alpha-D-Glucosamine 1-phosphate <=> D-Glucosamine 6-phosphate (R02060, EC 5.4.2.10). Catalysed by phosphoglucosamine mutase: Cseg_0113.
3. alpha-D-Glucosamine 1-phosphate => N-Acetyl-alpha-D-glucosamine 1-phosphate. Acetyl-CoA + alpha-D-Glucosamine 1-phosphate <=> CoA + N-Acetyl-alpha-D-glucosamine 1-phosphate (R05332, EC 2.3.1.157). Catalysed by bifunctional UDP-N-acetylglucosamine pyrophosphorylase / glucosamine-1-phosphate N-acetyltransferase: Cseg_2953.
4. N-Acetyl-alpha-D-glucosamine 1-phosphate => UDP-N-acetyl-alpha-D-glucosamine. UTP + N-Acetyl-alpha-D-glucosamine 1-phosphate <=> Diphosphate + UDP-N-acetyl-alpha-D-glucosamine (R00416, EC 2.7.7.23). Catalysed by bifunctional UDP-N-acetylglucosamine pyrophosphorylase / glucosamine-1-phosphate N-acetyltransferase: Cseg_2953.
5. UDP-N-acetyl-alpha-D-glucosamine => UDP-N-acetyl-3-(1-carboxyvinyl)-D-glucosamine. Phosphoenolpyruvate + UDP-N-acetyl-alpha-D-glucosamine <=> UDP-N-acetyl-3-(1-carboxyvinyl)-D-glucosamine + Orthophosphate (R00660, EC 2.5.1.7). Catalysed by UDP-N-acetylglucosamine 1-carboxyvinyltransferase: Cseg_3133.
6. UDP-N-acetyl-3-(1-carboxyvinyl)-D-glucosamine => UDP-N-acetylmuramate. UDP-N-acetylmuramate + NAD+ <=> UDP-N-acetyl-3-(1-carboxyvinyl)-D-glucosamine + NADH + H+ (R03191, EC 1.3.1.98). Catalysed by UDP-N-acetylmuramate dehydrogenase: Cseg_1144. Alternatively: UDP-N-acetylmuramate + NADP+ <=> UDP-N-acetyl-3-(1-carboxyvinyl)-D-glucosamine + NADPH + H+ (R03192, EC 1.3.1.98). Catalysed by UDP-N-acetylmuramate dehydrogenase: Cseg_1144.

[UDP-Glc biosynthesis, Glc => UDP-Glc (module M00549, complete in this genome)]
1. alpha-D-Glucose => alpha-D-Glucose 6-phosphate. ATP + alpha-D-Glucose <=> ADP + alpha-D-Glucose 6-phosphate (R01786, EC 2.7.1.2). Catalysed by glucokinase: Cseg_1376, Cseg_3984.
2. alpha-D-Glucose 6-phosphate <=> D-Glucose 1-phosphate. D-Glucose 1-phosphate <=> alpha-D-Glucose 6-phosphate (R00959, EC 5.4.2.2). Catalysed by phosphoglucomutase: Cseg_0080; phosphomannomutase / phosphoglucomutase: Cseg_2915.
3. D-Glucose 1-phosphate <=> UDP-glucose. UTP + D-Glucose 1-phosphate <=> Diphosphate + UDP-glucose (R00289, EC 2.7.7.9). Catalysed by UTP--glucose-1-phosphate uridylyltransferase: Cseg_4126.

[UDP-GlcA/GalA biosynthesis, UDP-Glc => UDP-GlcA => UDP-GalA (module M00999, complete in this genome)]
1. UDP-glucose => UDP-glucuronate. UDP-glucose + H2O + 2 NAD+ <=> UDP-glucuronate + 2 NADH + 2 H+ (R00286, EC 1.1.1.22). Catalysed by UDPglucose 6-dehydrogenase: Cseg_0087, Cseg_0502.
2. UDP-glucuronate <=> UDP-D-galacturonate (R01385, EC 5.1.3.6). Catalysed by UDP-glucuronate 4-epimerase: Cseg_0088.

[GDP-Man biosynthesis, Fru-6P => GDP-Man (module M01000, complete in this genome)]
1. D-Fructose 6-phosphate <=> D-Mannose 6-phosphate. D-Mannose 6-phosphate <=> D-Fructose 6-phosphate (R00772, EC 5.3.1.8). Catalysed by mannose-6-phosphate isomerase: Cseg_4103.
2. D-Mannose 6-phosphate <=> D-Mannose 1-phosphate (R01818, EC 5.4.2.8). Catalysed by phosphomannomutase / phosphoglucomutase: Cseg_2915.
3. D-Mannose 1-phosphate <=> GDP-mannose. GTP + D-Mannose 1-phosphate <=> Diphosphate + GDP-mannose (R00885, EC 2.7.7.13). Catalysed by mannose-1-phosphate guanylyltransferase: Cseg_4104.

[UDP-MurNAc biosynthesis, anhMurNAc => UDP-MurNAc (module M00996, partly present)]
1. 1,6-Anhydro-N-acetyl-beta-muramate => N-Acetylmuramic acid 6-phosphate. ATP + 1,6-Anhydro-N-acetyl-beta-muramate + H2O <=> ADP + N-Acetylmuramic acid 6-phosphate (R12755, EC 2.7.1.170). Catalysed by anhydro-N-acetylmuramic acid kinase: Cseg_2157.
2. N-Acetylmuramic acid 6-phosphate => N-Acetylmuramate. Reaction R11785. No gene is listed for this step.
3. N-Acetylmuramate => N-Acetylmuramic acid alpha-1-phosphate. N-Acetylmuramate + ATP <=> N-Acetylmuramic acid alpha-1-phosphate + ADP (R11024, EC 2.7.1.221). Catalysed by N-acetylmuramate 1-kinase: Cseg_0150.
4. N-Acetylmuramic acid alpha-1-phosphate => UDP-N-acetylmuramate. N-Acetylmuramic acid alpha-1-phosphate + UTP <=> UDP-N-acetylmuramate + Diphosphate (R11025, EC 2.7.7.99). Catalysed by N-acetyl-alpha-D-muramate 1-phosphate uridylyltransferase: Cseg_0149.

[Further reactions]
UDP-glucuronate => UDP-D-xylose. UDP-glucuronate <=> UDP-D-xylose + CO2 (R01384, EC 4.1.1.35). Catalysed by UDP-glucuronate decarboxylase: Cseg_2754.
UDP-glucose <=> UDP-alpha-D-galactose (R00291, EC 5.1.3.2). Catalysed by UDP-glucose 4-epimerase: Cseg_0500.
N-Acetyl-D-glucosamine 6-phosphate => D-Glucosamine 6-phosphate. N-Acetyl-D-glucosamine 6-phosphate + H2O <=> D-Glucosamine 6-phosphate + Acetate (R02059, EC 3.5.1.25). Catalysed by N-acetylglucosamine-6-phosphate deacetylase: Cseg_3144, Cseg_3742.
N-Acetyl-D-glucosamine => N-Acetyl-D-glucosamine 6-phosphate. Protein N(pi)-phospho-L-histidine + N-Acetyl-D-glucosamine <=> Protein histidine + N-Acetyl-D-glucosamine 6-phosphate (R05199, EC 2.7.1.193). Catalysed by N-acetylglucosamine PTS system EIICBA or EIICB component: Cseg_3140, Cseg_3737.
N-Acetyl-D-glucosamine => N-Acetyl-alpha-D-glucosamine 1-phosphate. N-Acetyl-D-glucosamine + ATP <=> N-Acetyl-alpha-D-glucosamine 1-phosphate + ADP (R08968, EC 2.7.1.162, 2.7.1.-). Catalysed by N-acetylmuramate 1-kinase: Cseg_0150.
Chitobiose => N-Acetyl-D-glucosamine. Chitobiose + H2O <=> 2 N-Acetyl-D-glucosamine (R00022, EC 3.2.1.52). Catalysed by beta-N-acetylhexosaminidase: Cseg_1422; hexosaminidase: Cseg_3739.
alpha-D-Glucose 6-phosphate <=> beta-D-Fructose 6-phosphate (R02740, EC 5.3.1.9). Catalysed by glucose-6-phosphate isomerase: Cseg_3932.
alpha-D-Glucose 6-phosphate <=> D-Fructose 6-phosphate (R13199, EC 5.3.1.9). Catalysed by glucose-6-phosphate isomerase: Cseg_3932.
D-Glucose 1-phosphate => dTDP-glucose. dTTP + D-Glucose 1-phosphate <=> Diphosphate + dTDP-glucose (R02328, EC 2.7.7.24). Catalysed by glucose-1-phosphate thymidylyltransferase: Cseg_4116.
1,4-beta-D-Xylan => D-Xylose. D-Xylose + 1,4-beta-D-Xylan <=> 1,4-beta-D-Xylan + H2O (R01433, EC 3.2.1.37). Catalysed by xylan 1,4-beta-xylosidase: Cseg_0977, Cseg_3311.
Arabinan => L-Arabinose. Arabinan + H2O <=> Arabinan + L-Arabinose (R01762, EC 3.2.1.55). Catalysed by alpha-L-arabinofuranosidase: Cseg_1899, Cseg_2015.
D-Mannose => D-Mannose 6-phosphate. Protein N(pi)-phospho-L-histidine + D-Mannose <=> Protein histidine + D-Mannose 6-phosphate (R02630, EC 2.7.1.191). Catalysed by mannose PTS system EIIA component: Cseg_0170.
D-Fructose => D-Fructose 6-phosphate. ATP + D-Fructose <=> ADP + D-Fructose 6-phosphate (R00760, EC 2.7.1.4). Catalysed by fructokinase: Cseg_0477, Cseg_2799.

[Compounds on the reference map, across all species]
UDP-glucose; D-Glucose; UDP-N-acetyl-alpha-D-glucosamine; UDP-alpha-D-galactose; D-Fructose 6-phosphate; D-Fructose; GDP-mannose; D-Glucose 1-phosphate; CMP-N-acetylneuraminate; N-Acetyl-D-glucosamine; D-Mannose; UDP-glucuronate; D-Xylose; UDP-D-xylose; D-Glucuronate; UDP-N-acetyl-D-galactosamine; D-Arabinose; L-Arabinose; alpha-D-Glucose; N-Acetylneuraminate; D-Mannose 6-phosphate; GDP-L-fucose; D-Glucosamine; D-Galacturonate; D-Glucosamine 6-phosphate; N-Acetyl-D-glucosamine 6-phosphate; GDP-glucose; alpha-D-Galactose 1-phosphate; Chitin; ADP-glucose; CDP-glucose; UDP-D-galacturonate; D-Mannose 1-phosphate; N-Acetyl-D-mannosamine; alpha-D-Glucose 6-phosphate; Pectin; Chitosan; UDP-L-arabinose; GDP-D-mannuronate; alpha-D-Galactose; Ferricytochrome b5; Ferrocytochrome b5; L-Fucose; UDP-N-acetylmuramate; N-Acetyl-D-galactosamine; UDP-N-acetyl-D-mannosamine; CDP-4-dehydro-6-deoxy-D-glucose; GDP-4-dehydro-6-deoxy-D-mannose; UDP-apiose; Chitobiose; CDP-abequose; UDP-L-rhamnose; GDP-L-galactose; 1,4-beta-D-Xylan; Arabinan; N-Acetylmuramate; GDP-6-deoxy-D-talose; L-Fucose 1-phosphate; GDP-6-deoxy-D-mannose; N-Glycoloyl-neuraminate; CDP-3,6-dideoxy-D-glucose; CDP-3,6-dideoxy-D-mannose; CMP-N-glycoloylneuraminate; UDP-alpha-D-galactofuranose; beta-L-Arabinose 1-phosphate; 1-Phospho-alpha-D-galacturonate; UDP-4-dehydro-6-deoxy-D-glucose; N-Acetyl-D-mannosamine 6-phosphate; CDP-4-dehydro-3,6-dideoxy-D-glucose; N-Acetyl-alpha-D-glucosamine 1-phosphate; UDP-N-acetyl-2-amino-2-deoxy-D-glucuronate; UDP-2-acetamido-4-dehydro-2,6-dideoxyglucose; UDP-2-acetamido-4-amino-2,4,6-trideoxy-alpha-D-glucose; UDP-N-acetyl-3-(1-carboxyvinyl)-D-glucosamine; D-Glucuronate 1-phosphate; D-Glucosaminide; alpha-D-Glucosamine 1-phosphate; UDP-N-acetyl-D-mannosaminouronate; N-Acetylneuraminate 9-phosphate; D-Galactosamine 6-phosphate; UDP-6-sulfoquinovose; UDP-N-acetyl-D-galactosaminuronic acid; GDP-L-gulose; UDP-L-Ara4N; UDP-L-Ara4FN; UDP-L-Ara4O; Undecaprenyl phosphate alpha-L-Ara4FN; Undecaprenyl phosphate alpha-L-Ara4N; alpha-D-Arabinopyranose 1-phosphate; N-Acetylmuramic acid 6-phosphate; GDP-D-arabinopyranose; CDP-4-dehydro-3,6-dideoxy-D-glucose epimer; CDP-ascarylose; UDP-4-keto-rhamnose; N-Acetyl-alpha-D-galactosamine 1-phosphate; UDP-L-arabinofuranose; UDP-2,3-diacetamido-2,3-dideoxy-alpha-D-glucuronate; UDP-2,3-diacetamido-2,3-dideoxy-alpha-D-mannuronate; 1,6-Anhydro-N-acetyl-beta-muramate; UDP-2-acetamido-2,6-dideoxy-beta-L-arabino-hexos-4-ulose; UDP-4-amino-4,6-dideoxy-N-acetyl-beta-L-altrosamine; UDP-2,4-bis(acetamido)-2,4,6-trideoxy-beta-L-altropyranose; 2,4-Bis(acetamido)-2,4,6-trideoxy-beta-L-altropyranose; Pseudaminic acid; CMP-pseudaminic acid; UDP-N,N'-diacetylbacillosamine; UDP-2-acetamido-3-amino-2,3-dideoxy-alpha-D-glucuronate; UDP-2-acetamido-2-deoxy-alpha-D-ribo-hex-3-uluronate; N,N'-Diacetyllegionaminate; CMP-N,N'-diacetyllegionaminate; 2,4-Diacetamido-2,4,6-trideoxy-D-mannopyranose; GDP-4-amino-4,6-dideoxy-alpha-D-mannose; GDP-4-acetamido-4,6-dideoxy-alpha-D-mannose; 3-Deoxy-D-glycero-D-galacto-non-2-ulopyranosonate; N-Acetylmuramic acid alpha-1-phosphate; 3-Deoxy-D-glycero-D-galacto-non-2-ulopyranosonate 9-phosphate; CMP-3-deoxy-D-glycero-D-galacto-non-2-ulopyranosonate; alpha-D-Galactosamine 1-phosphate

[Modules complete in this genome]
UDP-Glc biosynthesis, Glc => UDP-Glc (M00549)
UDP-GlcNAc biosynthesis, prokaryotes, Fru-6P => UDP-GlcNAc (M00909)
UDP-MurNAc biosynthesis, Fru-6P => UDP-MurNAc (M00995)
UDP-GlcA/GalA biosynthesis, UDP-Glc => UDP-GlcA => UDP-GalA (M00999)
GDP-D-Rha4N biosynthesis, Fru-6P => GDP-D-Rha4N (M01006)
GDP-Man biosynthesis, Fru-6P => GDP-Man (M01000)

[Related pathways]
Glycolysis / Gluconeogenesis; Pentose and glucuronate interconversions; Fructose and mannose metabolism; Galactose metabolism; Ascorbate and aldarate metabolism; Starch and sucrose metabolism; Polyketide sugar unit biosynthesis; Acarbose and validamycin biosynthesis; Lipopolysaccharide biosynthesis; Peptidoglycan biosynthesis
